Organism: Rattus norvegicus (translated from human by orthology)

Regulation collected from pathway and interaction resources:
- Phosphorylation at Ser441 by Plk1 [PhosphoSite, SIGNOR; PMID 25855382]
- Phosphorylation at Ser445 by Plk1 [PhosphoSite, SIGNOR; PMID 25855382]

Target: XP+224241
Identifier: XP_224241